EMBL GEMs Reichenbachiella faecimaris DSM 26133: Fatty Acid Degradation
Organism: Reichenbachiella faecimaris DSM 26133
3 reactions and 4 genes.
The model file names no subsystems; reactions are grouped by the subsystem or pathway that their identifiers have in BiGG, VMH, KEGG or MetaCyc, so a group may be only a fragment of its pathway.

1. Acyl-CoA dehydrogenase (butanoyl-CoA), EC 1.3.99.2
   Crotonoyl-CoA + H+ + NADH → Butanoyl-CoA + NAD+  (cytosol)
   Genes: WP_084372406.1 or WP_084373464.1 or WP_084374319.1

2. Acyl-CoA dehydrogenase (hexanoyl-CoA), EC 1.3.1.44
   H+ + Trans-Hex-2-enoyl-CoA + NADH → Hexanoyl-CoA (n-C6:0CoA) + NAD+  (cytosol)
   Genes: WP_084372406.1

3. Fatty acid  CoA ligase  tetradecanoate
   ATP + CoA + Tetradecanoate (n-C14:0) → AMP + Diphosphate + Tetradecanoyl-CoA (n-C14:0CoA)  (cytosol)
   Genes: WP_084374179.1